One subsystem of AGORA2 Klebsiella oxytoca ICU1 2b, a genome-scale metabolic model of Klebsiella oxytoca ICU1 2b, version 2.01: 13 reactions and 14 genes.
Reactions are grouped by the subsystem they have in other AGORA2 strains.

- D-Erythrose 4-phosphate + H2O + NAD+ ⇌ 4-Phospho-D-erythronate + 2 H+ + NADH in the cytoplasm. Erythrose 4-phosphate dehydrogenase (EC 1.2.1.72), encoded by Klebsiella_oxytoca_ICU1_2b__.RAST.CDS.80 or Klebsiella_oxytoca_ICU1_2b__.RAST.CDS.128 or Klebsiella_oxytoca_ICU1_2b__.RAST.CDS.383 or Klebsiella_oxytoca_ICU1_2b__.RAST.CDS.4611.
- 4-Phospho-D-erythronate + NAD+ ⇌ H+ + NADH + 2-Oxo-3-hydroxy-4-phosphobutanoate in the cytoplasm. Erythronate 4-phosphate (4per) dehydrogenase (EC 1.1.1.290), encoded by Klebsiella_oxytoca_ICU1_2b__.RAST.CDS.634.
- L-glutamate + 2-Oxo-3-hydroxy-4-phosphobutanoate ⇌ 2-Oxoglutarate + O-Phospho-4-hydroxy-L-threonine in the cytoplasm. O-Phospho-4-hydroxy-L-threonine:2-oxoglutarate aminotransferase (EC 2.6.1.52), encoded by Klebsiella_oxytoca_ICU1_2b__.RAST.CDS.1811.
- H2O + O-Phospho-4-hydroxy-L-threonine → 4-Hydroxy-L-threonine + phosphate in the cytoplasm. 4-Hydroxy-L-threonine synthase (EC 4.2.3.1), encoded by Klebsiella_oxytoca_ICU1_2b__.RAST.CDS.3451.
- NAD+ + O-Phospho-4-hydroxy-L-threonine ⇌ 2-Amino-3-oxo-4-phosphonooxybutyrate + H+ + NADH in the cytoplasm. NAD-dependent threonine 4-phosphate dehydrogenase (EC 1.1.1.262), encoded by Klebsiella_oxytoca_ICU1_2b__.RAST.CDS.3591 or Klebsiella_oxytoca_ICU1_2b__.RAST.CDS.2255 or Klebsiella_oxytoca_ICU1_2b__.RAST.CDS.2085.
- 3-Amino-2-oxopropyl phosphate + 1-deoxy-D-xylulose 5-phosphate → 2 H2O + H+ + Pyridoxine 5-phosphate + phosphate in the cytoplasm. pyridoxine 5-phosphate synthase (EC 2.6.99.2), encoded by Klebsiella_oxytoca_ICU1_2b__.RAST.CDS.830.
- O2 + Pyridoxine 5-phosphate → Hydrogen peroxide + Pyridoxal 5-phosphate in the cytoplasm. Pyridoxine 5-Phosphate Oxidase (EC 1.4.3.5), encoded by Klebsiella_oxytoca_ICU1_2b__.RAST.CDS.2426.
- NAD+ + Pyridoxine 5-phosphate → H+ + NADH + Pyridoxal 5-phosphate in the cytoplasm. pyridoxine 5-phosphate oxidase (anaerboic (EC 1.4.3.5), no gene assigned.
- Glyceraldehyde 3-phosphate + L-glutamine + D-ribulose 5-phosphate(2-) → L-glutamate + 3 H2O + H+ + phosphate + Pyridoxal 5-phosphate in the cytoplasm. Pyridoxine biosynthesis glutamine amidotransferase (EC 2.4.2.-), no gene assigned.
- ATP + Pyridoxamine → ADP + H+ + Pyridoxamine 5-phosphate in the cytoplasm. Pyridoxamine Kinase (EC 2.7.1.35), encoded by Klebsiella_oxytoca_ICU1_2b__.RAST.CDS.685 or Klebsiella_oxytoca_ICU1_2b__.RAST.CDS.2423.
- H2O + O2 + Pyridoxamine 5-phosphate → Hydrogen peroxide + Ammonium + Pyridoxal 5-phosphate in the cytoplasm. Pyridoxamine 5-Phosphate Oxidase (EC 1.4.3.5), encoded by Klebsiella_oxytoca_ICU1_2b__.RAST.CDS.2426.
- ATP + Pyridoxal → ADP + H+ + Pyridoxal 5-phosphate in the cytoplasm. Pyridoxal Kinase (EC 2.7.1.35), encoded by Klebsiella_oxytoca_ICU1_2b__.RAST.CDS.685 or Klebsiella_oxytoca_ICU1_2b__.RAST.CDS.2423.
- ATP + Pyridoxine → ADP + H+ + Pyridoxine 5-phosphate in the cytoplasm. Pyridoxine Kinase (EC 2.7.1.35), encoded by Klebsiella_oxytoca_ICU1_2b__.RAST.CDS.2423 or Klebsiella_oxytoca_ICU1_2b__.RAST.CDS.685.

Genes: Klebsiella_oxytoca_ICU1_2b__.RAST.CDS.3451, Klebsiella_oxytoca_ICU1_2b__.RAST.CDS.80, Klebsiella_oxytoca_ICU1_2b__.RAST.CDS.128, Klebsiella_oxytoca_ICU1_2b__.RAST.CDS.383, Klebsiella_oxytoca_ICU1_2b__.RAST.CDS.4611, Klebsiella_oxytoca_ICU1_2b__.RAST.CDS.1811, Klebsiella_oxytoca_ICU1_2b__.RAST.CDS.2426, Klebsiella_oxytoca_ICU1_2b__.RAST.CDS.830, Klebsiella_oxytoca_ICU1_2b__.RAST.CDS.634, Klebsiella_oxytoca_ICU1_2b__.RAST.CDS.3591, Klebsiella_oxytoca_ICU1_2b__.RAST.CDS.2255, Klebsiella_oxytoca_ICU1_2b__.RAST.CDS.2085, Klebsiella_oxytoca_ICU1_2b__.RAST.CDS.685, Klebsiella_oxytoca_ICU1_2b__.RAST.CDS.2423

Subsystem: Vitamin B6 metabolism